# Cell wall organisation > Casparian strip formation > SCHENGEN (SGN) signal transduction chain > peptide sulfotransferase (SGN2)

Organism: Cucumis sativus
Source: MapMan bin assignment (MapMan store resource 536)

Genes assigned to this bin (4):
csav3_1g013960, csav3_1g013970, csav3_1g013980, csav3_1g013990

Identifier: 21.10.1.2
Parent bin: Cell wall organisation > Casparian strip formation > SCHENGEN (SGN) signal transduction chain
